EMBL GEMs Mycobacterium rutilum DSM 45405: Nitrogen metabolism
Organism: Mycobacterium rutilum DSM 45405
10 reactions and 11 genes.
The model file names no subsystems; reactions are grouped by the subsystem or pathway that their identifiers have in BiGG, VMH, KEGG or MetaCyc, so a group may be only a fragment of its pathway.

1. Allantoinase (ALLTN), EC 3.5.2.5
   Allantoin + H2O -> Allantoate + H+  (cytosol)
   Genes: WP_083405880.1 or WP_083407253.1 or WP_083408675.1

2. Cyanate aminohydrolase (CYNTAH), EC 4.2.1.104
   Cyanate + 3 H+ + Bicarbonate -> 2 CO2 + Ammonium  (cytosol)
   Genes: WP_083407587.1

3. GLYCL 2 (GLYCL_2), EC 2.1.2.10
   CO2 + 5,10-Methylenetetrahydrofolate + NADH + Ammonium -> Glycine + NAD+ + 5,6,7,8-Tetrahydrofolate  (cytosol)
   Genes: WP_083408456.1

4. Carboxylic acid dissociation (H2CO3D)
   CO2 + H2O <-> Carbonic acid  (cytosol)
   Genes: WP_083406991.1

5. Nitric oxide dioxygenase (NODOx), EC 1.14.12.17
   NADH + 2 Nitric oxide + 2 O2 -> H+ + NAD+ + 2 Nitrate  (cytosol)
   Genes: WP_083409888.1

6. Ferredoxin-nitrate reductase (NAR_syn), EC 1.7.7.2
   2 H+ + Nitrate + 2 Reduced ferredoxin -> H2O + Nitrite + 2 Oxidized ferredoxin  (cytosol)
   Genes: WP_083410635.1

7. Nitrite reductase (NADH) (NTRIRx)
   4 H+ + 3 NADH + Nitrite -> H2O + 3 NAD+ + Ammonium hydroxide  (cytosol)
   Genes: WP_083406108.1 and WP_083406109.1 and WP_083408218.1

8. Nitrite reductase (NADPH) (NTRIRy), EC 1.7.1.4
   4 H+ + 3 NADPH + Nitrite -> H2O + 3 NADP+ + Ammonium hydroxide  (cytosol)
   Genes: WP_083406108.1 and WP_083406109.1 and WP_083408218.1

9. Nitric oxide dioxygenase (NODOy), EC 1.14.12.17
   NADPH + 2 Nitric oxide + 2 O2 -> H+ + NADP+ + 2 Nitrate  (cytosol)
   Genes: WP_083409888.1

10. Ureidoglycolate hydrolase (UGLYCH), EC 3.5.3.19
   2 H+ + H2O + (-)-Ureidoglycolate -> CO2 + Glyoxylate + 2 Ammonium  (cytosol)

Genes: WP_083405880.1, WP_083407253.1, WP_083408675.1, WP_083407587.1, WP_083408456.1, WP_083406991.1, WP_083410635.1, WP_083409888.1, WP_083406108.1, WP_083406109.1, WP_083408218.1